Pyruvate oxidation in Candidatus Fokinia solitaria

Genome GCF_003072485.1 (Alphaproteobacteria); 3 of 10 orthologous groups present.

- AcoB, Pyruvate/2-oxoglutarate/acetoin dehydrogenase complex, dehydrogenase (E1) component, beta subunit (COG0022; EC 1.2.4.1): Fsol_RS03570 (WP_108673512.1, 327 aa)
  N(6)-[(R)-lipoyl]-L-lysyl-[protein] + pyruvate + H(+) = N(6)-[(R)-S(8)-acetyldihydrolipoyl]-L-lysyl-[protein] + CO2
- AceF, Pyruvate/2-oxoglutarate dehydrogenase complex, dihydrolipoamide acyltransferase (E2) component (COG0508; EC 2.3.1.12): Fsol_RS02070 (WP_267895675.1, 402 aa)
  N(6)-[(R)-dihydrolipoyl]-L-lysyl-[protein] + acetyl-CoA = N(6)-[(R)-S(8)-acetyldihydrolipoyl]-L-lysyl-[protein] + CoA
- AcoA, TPP-dependent pyruvate or acetoin dehydrogenase subunit alpha (COG1071; EC 1.2.4.1): Fsol_RS03030 (WP_108673411.1, 363 aa)
  N(6)-[(R)-lipoyl]-L-lysyl-[protein] + pyruvate + H(+) = N(6)-[(R)-S(8)-acetyldihydrolipoyl]-L-lysyl-[protein] + CO2
Not found in this genome: PorA (COG0674), PorB (COG1013), PorG (COG1014), PorD (COG1144), PflD (COG1882), AceE (COG2609), PDC1 (COG3961)
